Organism: Rahnella woolbedingensis. Proteins placed by automatic annotation (unreviewed entries).

Sub-pathway: (R)-lactate from methylglyoxal
Step 1 of 2: lactoylglutathione lyase (EC 4.4.1.5). Genes: D6C13_06275 (A0A419NC04)
  (R)-S-lactoylglutathione = methylglyoxal + glutathione [RHEA:19069]
Step 2 of 2: hydroxyacylglutathione hydrolase (EC 3.1.2.6). Genes: gloB (D6C13_05640, A0A419NCT8)
  an S-(2-hydroxyacyl)glutathione + H2O = a 2-hydroxy carboxylate + glutathione + H(+) [RHEA:21864]

Pathway: methylglyoxal degradation (secondary metabolite metabolism) in Rahnella woolbedingensis.
